A KEGG organism pathway
Organism: Telluria mixta (Prokaryotes > Bacteria > Betaproteobacteria > Telluria)
The steps and any description are KEGG's general ones. This genome's genes are matched to them by orthology.

[Reaction sequence 1]
(1) Acetyl-CoA + Oxaloacetate <=> Citrate. Citrate + CoA <=> Acetyl-CoA + H2O + Oxaloacetate (R00351, EC 2.3.3.1, 2.3.3.5). Catalysed by citrate synthase: gltA (P0M04_17195); 2-methylcitrate synthase: prpC (P0M04_00155).
(2) Citrate <=> Isocitrate. Citrate <=> cis-Aconitate + H2O (R01325, EC 4.2.1.3). Catalysed by aconitate hydratase: acnA (P0M04_17145); aconitate hydratase 2 / 2-methylisocitrate dehydratase: P0M04_19740. Then: Isocitrate <=> cis-Aconitate + H2O (R01900, EC 4.2.1.3). Catalysed by aconitate hydratase: acnA; aconitate hydratase 2 / 2-methylisocitrate dehydratase: P0M04_19740. Alternatively: Citrate <=> Isocitrate (R01324, EC 4.2.1.3). Catalysed by aconitate hydratase: acnA; aconitate hydratase 2 / 2-methylisocitrate dehydratase: P0M04_19740.
(3) Isocitrate => 2-Oxoglutarate. Isocitrate + NADP+ <=> Oxalosuccinate + NADPH + H+ (R01899, EC 1.1.1.42). Catalysed by isocitrate dehydrogenase: icd (P0M04_00215), P0M04_14365. Then: Oxalosuccinate <=> 2-Oxoglutarate + CO2 (R00268, EC 1.1.1.42). Catalysed by isocitrate dehydrogenase: icd, P0M04_14365. Alternatively: Isocitrate + NADP+ <=> 2-Oxoglutarate + CO2 + NADPH + H+ (R00267, EC 1.1.1.42). Catalysed by isocitrate dehydrogenase: icd, P0M04_14365.
(4) 2-Oxoglutarate + Enzyme N6-(lipoyl)lysine => [Dihydrolipoyllysine-residue succinyltransferase] S-succinyldihydrolipoyllysine. 2-Oxoglutarate + Thiamin diphosphate <=> 3-Carboxy-1-hydroxypropyl-ThPP + CO2 (R00621, EC 1.2.4.2). Catalysed by 2-oxoglutarate dehydrogenase E1 component: P0M04_17390. Then: 3-Carboxy-1-hydroxypropyl-ThPP + Enzyme N6-(lipoyl)lysine <=> [Dihydrolipoyllysine-residue succinyltransferase] S-succinyldihydrolipoyllysine + Thiamin diphosphate (R03316, EC 1.2.4.2). Catalysed by 2-oxoglutarate dehydrogenase E1 component: P0M04_17390. Alternatively: 2-Oxoglutarate + Enzyme N6-(lipoyl)lysine <=> [Dihydrolipoyllysine-residue succinyltransferase] S-succinyldihydrolipoyllysine + CO2 (R01700, EC 1.2.4.2). Catalysed by 2-oxoglutarate dehydrogenase E1 component: P0M04_17390.
(5) [Dihydrolipoyllysine-residue succinyltransferase] S-succinyldihydrolipoyllysine <=> Succinyl-CoA + Enzyme N6-(dihydrolipoyl)lysine. Succinyl-CoA + Enzyme N6-(dihydrolipoyl)lysine <=> CoA + [Dihydrolipoyllysine-residue succinyltransferase] S-succinyldihydrolipoyllysine (R02570, EC 2.3.1.61). Catalysed by 2-oxoglutarate dehydrogenase E2 component (dihydrolipoamide succinyltransferase): odhB (P0M04_17395).
(6) Enzyme N6-(dihydrolipoyl)lysine <=> Enzyme N6-(lipoyl)lysine. Enzyme N6-(dihydrolipoyl)lysine + NAD+ <=> Enzyme N6-(lipoyl)lysine + NADH + H+ (R07618, EC 1.8.1.4). Catalysed by dihydrolipoyl dehydrogenase: P0M04_09975, lpdA (P0M04_14275), lpdA (P0M04_17405), lpdA (P0M04_25715).
(7) Succinyl-CoA <=> Succinate. ATP + Succinate + CoA <=> ADP + Orthophosphate + Succinyl-CoA (R00405, EC 6.2.1.5). Catalysed by succinyl-CoA synthetase alpha subunit: sucD (P0M04_11750); succinyl-CoA synthetase beta subunit: sucC (P0M04_11745). Alternatively: Succinyl-CoA + Acetate <=> Acetyl-CoA + Succinate (R10343, EC 2.8.3.18). Catalysed by succinyl-CoA:acetate CoA-transferase: P0M04_05635.
(8) Succinate <=> Fumarate. Quinone + Succinate <=> Hydroquinone + Fumarate (R02164, EC 1.3.5.1). Catalysed by succinate dehydrogenase flavoprotein subunit: sdhA (P0M04_17180), sdhA (P0M04_27225); succinate dehydrogenase iron-sulfur subunit: P0M04_17185, P0M04_27220; succinate dehydrogenase cytochrome b subunit: sdhC (P0M04_17170), sdhC (P0M04_27235); succinate dehydrogenase membrane anchor subunit: sdhD (P0M04_17175), sdhD (P0M04_27230).
(9) Fumarate <=> (S)-Malate. (S)-Malate <=> Fumarate + H2O (R01082, EC 4.2.1.2). Catalysed by fumarate hydratase, class I: P0M04_01850; fumarate hydratase, class II: fumC (P0M04_00915).
(10) (S)-Malate <=> Oxaloacetate. (S)-Malate + NAD+ <=> Oxaloacetate + NADH + H+ (R00342, EC 1.1.1.37). Catalysed by malate dehydrogenase: P0M04_17160.

[Reaction sequence 2]
(1) Pyruvate + Thiamin diphosphate => 2-(alpha-Hydroxyethyl)thiamine diphosphate. Pyruvate + Thiamin diphosphate <=> 2-(alpha-Hydroxyethyl)thiamine diphosphate + CO2 (R00014, EC 1.2.4.1). Catalysed by pyruvate dehydrogenase E1 component: aceE (P0M04_14265).
(2) 2-(alpha-Hydroxyethyl)thiamine diphosphate + Enzyme N6-(lipoyl)lysine <=> [Dihydrolipoyllysine-residue acetyltransferase] S-acetyldihydrolipoyllysine + Thiamin diphosphate (R03270, EC 1.2.4.1). Catalysed by pyruvate dehydrogenase E1 component: aceE.
(3) [Dihydrolipoyllysine-residue acetyltransferase] S-acetyldihydrolipoyllysine <=> Acetyl-CoA + Enzyme N6-(dihydrolipoyl)lysine. Acetyl-CoA + Enzyme N6-(dihydrolipoyl)lysine <=> CoA + [Dihydrolipoyllysine-residue acetyltransferase] S-acetyldihydrolipoyllysine (R02569, EC 2.3.1.12). Catalysed by pyruvate dehydrogenase E2 component (dihydrolipoyllysine-residue acetyltransferase): aceF (P0M04_14270).
* Alternative to steps 1-3: Pyruvate => Acetyl-CoA. Pyruvate + CoA + NAD+ <=> Acetyl-CoA + CO2 + NADH + H+ (R00209, EC 1.2.1.104). Catalysed by pyruvate dehydrogenase E1 component: aceE; dihydrolipoyl dehydrogenase: P0M04_09975, lpdA; pyruvate dehydrogenase E2 component (dihydrolipoyllysine-residue acetyltransferase): aceF.
(4) Enzyme N6-(dihydrolipoyl)lysine <=> Enzyme N6-(lipoyl)lysine. Reaction R07618 (P0M04_09975, lpdA), as in step 6 of reaction sequence 1.

[Further reactions]
* Oxaloacetate => Phosphoenolpyruvate. GTP + Oxaloacetate <=> GDP + Phosphoenolpyruvate + CO2 (R00431, EC 4.1.1.32). Catalysed by phosphoenolpyruvate carboxykinase (GTP): P0M04_10115.
* Oxaloacetate => Phosphoenolpyruvate. ITP + Oxaloacetate <=> IDP + Phosphoenolpyruvate + CO2 (R00726, EC 4.1.1.32). Catalysed by phosphoenolpyruvate carboxykinase (GTP): P0M04_10115.

Name of this pathway: Citrate cycle (TCA cycle) - Telluria mixta
KEGG pathway tmj00020
Class: Metabolism > Carbohydrate metabolism

[Modules complete in this genome]
* Citrate cycle, first carbon oxidation, oxaloacetate => 2-oxoglutarate (M00010)
* Citrate cycle, second carbon oxidation, 2-oxoglutarate => oxaloacetate (M00011)
* Gluconeogenesis, oxaloacetate => fructose-6P (M00003)
* Citrate cycle (TCA cycle, Krebs cycle) (M00009)
* Pyruvate oxidation, pyruvate => acetyl-CoA (M00307)
* Methylcitrate cycle (M00982)
